Organism: Swingsia samuiensis AH83, genome GCF_006542355.1 (Alphaproteobacteria); 7 of 12 orthologous groups of one pathway present.

- MoaA, GTP 3',8-cyclase MoaA (COG2896; EC 4.1.99.22): E3D00_RS07015 (WP_141461188.1, 340 aa)
  GTP + AH2 + S-adenosyl-L-methionine = (8S)-3',8-cyclo-7,8-dihydroguanosine 5'-triphosphate + 5'-deoxyadenosine + L-methionine + A + H(+)
- MoaC, Molybdenum cofactor biosynthesis enzyme MoaC (COG0315; EC 4.6.1.17): E3D00_RS07020 (WP_141461190.1, 160 aa)
  (8S)-3',8-cyclo-7,8-dihydroguanosine 5'-triphosphate = cyclic pyranopterin phosphate + diphosphate
- MoaE, Molybdopterin synthase catalytic subunit MoaE (COG0314; EC 2.8.1.12): E3D00_RS07035 (WP_141461197.1, 146 aa)
  2 [molybdopterin-synthase sulfur-carrier protein]-C-terminal-Gly-aminoethanethioate + cyclic pyranopterin phosphate + H2O = molybdopterin + 2 [molybdopterin-synthase sulfur-carrier protein]-C-terminal Gly-Gly + 2 H(+)
- MoaD, Molybdopterin synthase sulfur carrier subunit MoaD (COG1977; EC 2.8.1.12): E3D00_RS07030 (WP_141461195.1, 80 aa)
  2 [molybdopterin-synthase sulfur-carrier protein]-C-terminal-Gly-aminoethanethioate + cyclic pyranopterin phosphate + H2O = molybdopterin + 2 [molybdopterin-synthase sulfur-carrier protein]-C-terminal Gly-Gly + 2 H(+)
- MobA, Molybdopterin-guanine dinucleotide biosynthesis protein A (COG0746; EC 2.7.7.77): E3D00_RS07025 (WP_141461192.1, 193 aa)
  Mo-molybdopterin + GTP + H(+) = Mo-molybdopterin guanine dinucleotide + diphosphate
- ThiF, Molybdopterin biosynthesis adenylyltransferase (COG0476; EC 2.7.7.80): E3D00_RS09615 (WP_141462079.1, 251 aa)
  [molybdopterin-synthase sulfur-carrier protein]-C-terminal Gly-Gly + ATP + H(+) = [molybdopterin-synthase sulfur-carrier protein]-C-terminal Gly-Gly-AMP + diphosphate
- MoeA, Molybdopterin Mo-transferase (COG0303; EC 2.10.1.1): E3D00_RS07010 (WP_141461186.1, 403 aa)
  adenylyl-molybdopterin + molybdate = Mo-molybdopterin + AMP + H(+)
Not found in this genome: ModA (COG0725), ModB (COG4149), ModC (COG4148), MobB (COG1763), MoaB (COG0521)

Pathway or system: Molybdopterin biosynthesis.
